Protein biosynthesis > mRNA quality control > NMD Nonsense-Mediated Decay
Aquilegia oxysepala, MapMan bin assignment (PLAZA 5.0)

Identifier: 17.3.2
Parent bin: Protein biosynthesis > mRNA quality control
Child terms with annotated genes: Protein biosynthesis > mRNA quality control > NMD Nonsense-Mediated Decay > eRF1-eRF3 aberrant mRNA detection complex (6); Protein biosynthesis > mRNA quality control > NMD Nonsense-Mediated Decay > SMG1C protein kinase complex (3); Protein biosynthesis > mRNA quality control > NMD Nonsense-Mediated Decay > effector protein (UPF1) (1); Protein biosynthesis > mRNA quality control > NMD Nonsense-Mediated Decay > co-effector protein (UPF2) (2); Protein biosynthesis > mRNA quality control > NMD Nonsense-Mediated Decay > co-effector protein (UPF3) (1); Protein biosynthesis > mRNA quality control > NMD Nonsense-Mediated Decay > effector protein (SMG7) (1)

Protein biosynthesis > mRNA quality control > NMD Nonsense-Mediated Decay > eRF1-eRF3 aberrant mRNA detection complex (6):
Aqoxy5G04055, Aqoxy7G03280, Aqoxy7G03263, Aqoxy6G00484, Aqoxy3G02712, Aqoxy6G00143

Protein biosynthesis > mRNA quality control > NMD Nonsense-Mediated Decay > SMG1C protein kinase complex (3):
Aqoxy1G01103, Aqoxy3G02101, Aqoxy6G00945

Protein biosynthesis > mRNA quality control > NMD Nonsense-Mediated Decay > effector protein (UPF1) (1):
Aqoxy3G02561

Protein biosynthesis > mRNA quality control > NMD Nonsense-Mediated Decay > co-effector protein (UPF2) (2):
Aqoxy6G01538, Aqoxy298s003

Protein biosynthesis > mRNA quality control > NMD Nonsense-Mediated Decay > co-effector protein (UPF3) (1):
Aqoxy5G00852

Protein biosynthesis > mRNA quality control > NMD Nonsense-Mediated Decay > effector protein (SMG7) (1):
Aqoxy2G00385
